Organism: Ferrithrix thermotolerans DSM 19514. Proteins placed by automatic annotation (unreviewed entries).

Sub-pathway: L-valine from pyruvate
Step 1 of 4: acetolactate synthase (EC 2.2.1.6). Genes: SAMN02745225_01297 (A0A1M4VF43), SAMN02745225_01298 (A0A1M4VFA8)
  2 pyruvate + H(+) = (2S)-2-acetolactate + CO2 [RHEA:25249]
Step 2 of 4: ketol-acid reductoisomerase (NADP(+)) (EC 1.1.1.86); ketol-acid reductoisomerase [NAD(P)(+)] (EC 1.1.1.383). Genes: ilvC (SAMN02745225_01299, A0A1M4VFQ9)
  (2R)-2,3-dihydroxy-3-methylbutanoate + NADP(+) = (2S)-2-acetolactate + NADPH + H(+) [RHEA:22068]
  (2R,3R)-2,3-dihydroxy-3-methylpentanoate + NADP(+) = (S)-2-ethyl-2-hydroxy-3-oxobutanoate + NADPH + H(+) [RHEA:13493]
Step 3 of 4: dihydroxy-acid dehydratase (EC 4.2.1.9). Genes: ilvD (SAMN02745225_01296, A0A1M4VF14)
  (2R)-2,3-dihydroxy-3-methylbutanoate = 3-methyl-2-oxobutanoate + H2O [RHEA:24809]
  (2R,3R)-2,3-dihydroxy-3-methylpentanoate = (S)-3-methyl-2-oxopentanoate + H2O [RHEA:27694]
Step 4 of 4: branched-chain-amino-acid transaminase (EC 2.6.1.42). Genes: ilvE (SAMN02745225_00743, A0A1M4TWG2)
  L-leucine + 2-oxoglutarate = 4-methyl-2-oxopentanoate + L-glutamate [RHEA:18321]
  L-isoleucine + 2-oxoglutarate = (S)-3-methyl-2-oxopentanoate + L-glutamate [RHEA:24801]
  L-valine + 2-oxoglutarate = 3-methyl-2-oxobutanoate + L-glutamate [RHEA:24813]

Pathway: L-valine biosynthesis (amino-acid biosynthesis) in Ferrithrix thermotolerans DSM 19514.
